MapMan bin: Chromatin organisation > chromatin structure > DNA bridging
Species: Beta vulgaris subsp. vulgaris
Database: MapMan bin assignment (MapMan store resource 534)
Identifier: 12.1.2
Parent bin: Chromatin organisation > chromatin structure
Child terms with annotated genes: Chromatin organisation > chromatin structure > DNA bridging > linker histone (H1) (3)

Chromatin organisation > chromatin structure > DNA bridging > linker histone (H1) (3):
- bv6_129940_nmnx
- bv5_115670_jkio
- bv5_120470_rpxp
